Organism: Pontibacter mucosus. Proteins placed by automatic annotation (unreviewed entries).

Member: glutathione gamma-glutamate hydrolase (EC 3.4.19.13); gamma-glutamyltransferase (EC 2.3.2.2). Genes: C8N40_10746 (A0A2T5YFB9)
  an S-substituted glutathione + H2O = an S-substituted L-cysteinylglycine + L-glutamate [RHEA:59468]
  an N-terminal (5-L-glutamyl)-[peptide] + an alpha-amino acid = 5-L-glutamyl amino acid + an N-terminal L-alpha-aminoacyl-[peptide] [RHEA:23904]
  glutathione + H2O = L-cysteinylglycine + L-glutamate [RHEA:28807]

Pathway: glutathione metabolism (sulfur metabolism) in Pontibacter mucosus.
